A KEGG organism pathway
Organism: Pseudorhodoplanes sinuspersici (Prokaryotes > Bacteria > Alphaproteobacteria > Pseudorhodoplanes)
The steps and any description are KEGG's general ones. This genome's genes are matched to them by orthology.

## Reactions
* Feruloyl-CoA => 4-Hydroxy-3-methoxyphenyl-beta-hydroxypropanoyl-CoA. Feruloyl-CoA + H2O <=> 4-Hydroxy-3-methoxyphenyl-beta-hydroxypropanoyl-CoA (R05772, EC 4.1.2.61). Catalysed by feruloyl-CoA hydratase/lyase: CAK95_07155.
* 4-Hydroxy-3-methoxyphenyl-beta-hydroxypropanoyl-CoA <=> 4-Hydroxy-3-methoxy-benzaldehyde + Acetyl-CoA (R05773, EC 4.1.2.61). Catalysed by feruloyl-CoA hydratase/lyase: CAK95_07155.

The pathway described above: Biosynthesis of various alkaloids - Pseudorhodoplanes sinuspersici
KEGG pathway psin00996
Class: Metabolism > Biosynthesis of other secondary metabolites
